Organism: Vibrio nereis. Proteins placed by automatic annotation (unreviewed entries).

Sub-pathway: ADP-L-glycero-beta-D-manno-heptose from D-glycero-beta-D-manno-heptose 7-phosphate
Step 3 of 4: D-glycero-beta-D-manno-heptose 1-phosphate adenylyltransferase (EC 2.7.7.70); D-glycero-beta-D-manno-heptose-7-phosphate kinase (EC 2.7.1.167). Genes: hldE (AKJ17_15010, A0A0M0HJW8)
  D-glycero-beta-D-manno-heptose 1-phosphate + ATP + H(+) = ADP-D-glycero-beta-D-manno-heptose + diphosphate [RHEA:27465]
  D-glycero-beta-D-manno-heptose 7-phosphate + ATP = D-glycero-beta-D-manno-heptose 1,7-bisphosphate + ADP + H(+) [RHEA:27473]
Step 4 of 4: ADP-glyceromanno-heptose 6-epimerase (EC 5.1.3.20). Genes: hldD (AKJ17_13345, A0A0M0HLK1)
  ADP-D-glycero-beta-D-manno-heptose = ADP-L-glycero-beta-D-manno-heptose [RHEA:17577]

Pathway: ADP-L-glycero-beta-D-manno-heptose biosynthesis (nucleotide-sugar biosynthesis) in Vibrio nereis.
